Proteasome - Renibacterium salmoninarum
KEGG pathway rsa03050
Organism: Renibacterium salmoninarum (Prokaryotes > Bacteria > Actinomycetota > Renibacterium)
Genes are placed on KEGG's reference pathway by orthology. The organism may not use every step.
Class: Genetic Information Processing > Folding, sorting and degradation

Genes:
- RSal33209_2039: ATPases of the AAA+ class [K13527]
- RSal33209_2035: 20S proteasome alpha-subunit [K03432; EC 3.4.25.1]
- RSal33209_2036: 20S proteasome beta-subunit [K03433; EC 3.4.25.1]
